Organism: Micromonas commoda
Source: MapMan bin assignment (PLAZA 5.0)

Genes assigned to this bin (1):
- MCO14G048

MapMan bin: Protein homeostasis > protein quality control > ribosome-associated chaperone activities > co-chaperone (ZRF)
Identifier: 19.1.2.3
Parent bin: Protein homeostasis > protein quality control > ribosome-associated chaperone activities
